Carbohydrate-active enzymes of one genome, by CAZy family (locus or protein name [GenBank protein]).
Glycoside Hydrolases (GH) in 39 proteins; GlycosylTransferases (GT) in 25 proteins; Polysaccharide Lyases (PL) in 2 proteins; Carbohydrate Esterases (CE) in 3 proteins; Carbohydrate-Binding Modules (CBM) in 15 proteins

GH1 (5): SAMEA3381491_01900 (Gmud_2) [VFI14119.1]; SAMEA3381491_00605 (Bglh_1) [VFI12867.1]; SAMEA3381491_00741 (Bglh_2) (fragment) [VFI12999.1]; SAMEA3381491_01156 (LacG) [VFI13403.1]; SAMEA3381491_00353 (Gmud_1) [VFI12622.1]
GH2+CBM71+CBM71 (1): SAMEA3381491_00662 (LacZ) [VFI12924.1]
GH13 (6): SAMEA3381491_01766 (TreC) [VFI13997.1]; SAMEA3381491_01333 (AmyS) [VFI13574.1]; SAMEA3381491_01775 (GtfA) [VFI14006.1]; SAMEA3381491_01114 (Pula_2) (fragment) [VFI13361.1]; SAMEA3381491_00413 (DexB) [VFI12681.1]; SAMEA3381491_01037 (Nplt_2) (fragment) [VFI13287.1]
GH20 (1): SAMEA3381491_02043 [VFI14251.1]
GH20+GH20 (1): SAMEA3381491_00125 (Strh_1) [VFI12396.1]
GH23 (1): SAMEA3381491_01014 [VFI13264.1]
GH25 (2): SAMEA3381491_01501 (LytC) [VFI13740.1]; SAMEA3381491_00974 [VFI13227.1]
GH29 (1): SAMEA3381491_02048 [VFI14256.1]
GH31 (1): SAMEA3381491_00386 (YicI) [VFI12654.1]
GH32 (2): SAMEA3381491_01681 (SacA) [VFI13915.1]; SAMEA3381491_01631 (ScrB) [VFI13867.1]
GH35 (1): SAMEA3381491_00127 (BgaC) [VFI12398.1]
GH36 (1): SAMEA3381491_01779 (AgaN) [VFI14010.1]
GH38 (1): SAMEA3381491_02045 (MngB) [VFI14253.1]
GH77 (1): SAMEA3381491_02008 (MalM) [VFI14216.1]
GH85+CBM32 (1): SAMEA3381491_00532 (Strh_2) [VFI12795.1]
GH88 (1): SAMEA3381491_00395 (UgL) [VFI12663.1]
GH92 (1): SAMEA3381491_02047 [VFI14255.1]
GH95 (2): SAMEA3381491_01565 [VFI13802.1]; SAMEA3381491_02061 [VFI14269.1]
GH98+CBM47+CBM47+CBM47 (1): SAMEA3381491_02060 [VFI14268.1]
GH101+CBM32 (1): SAMEA3381491_00430 [VFI12698.1]
GH125 (1): SAMEA3381491_02046 [VFI14254.1]
GT2 (8): SAMEA3381491_00141 (Hyad_1) (fragment) [VFI12412.1]; SAMEA3381491_00422 (Kfoc_2) [VFI12690.1]; SAMEA3381491_00176 (PgaC) [VFI12447.1]; SAMEA3381491_00143 (fragment) [VFI12414.1]; SAMEA3381491_00214 (Kfoc_1) [VFI12485.1]; SAMEA3381491_01317 (Hyad_2) [VFI13558.1]; SAMEA3381491_01528 (GtrB) [VFI13766.1]; SAMEA3381491_00142 (fragment) [VFI12413.1]
GT4 (4): SAMEA3381491_01074 (CpoA) [VFI13322.1]; SAMEA3381491_01318 (CotsA) [VFI13559.1]; SAMEA3381491_01075 (MgtA) [VFI13323.1]; SAMEA3381491_00213 (MshA) (fragment) [VFI12484.1]
GT5 (1): SAMEA3381491_01120 (GlgA) [VFI13367.1]
GT8 (1): SAMEA3381491_00492 (GspA) (fragment) [VFI12757.1]
GT28 (1): SAMEA3381491_00702 (MurG) (fragment) [VFI12964.1]
GT35 (1): SAMEA3381491_02007 (Glgp-2) [VFI14215.1]
GT51 (3): SAMEA3381491_02000 (Pbp1B) [VFI14208.1]; SAMEA3381491_01892 (Pbp2A) [VFI14111.1]; SAMEA3381491_00431 (Pbp1A) [VFI12699.1]
GT111 (1): SAMEA3381491_00419 (WciB) (fragment) [VFI12687.1]
GT113 (1): SAMEA3381491_00423 [VFI12691.1]
GT119 (2): SAMEA3381491_01065 (FtsW) [VFI13314.1]; SAMEA3381491_00806 (RodA) [VFI13064.1]
GT121 (1): SAMEA3381491_01774 [VFI14005.1]
GT125 (1): SAMEA3381491_00420 (WzY) [VFI12688.1]
PL12 (1): SAMEA3381491_00400 [VFI12668.1]
CE4 (1): SAMEA3381491_01412 (PgdA) [VFI13652.1]
CE7 (1): SAMEA3381491_01604 (CaH) [VFI13840.1]
CE9 (1): SAMEA3381491_01934 (NagA) [VFI14153.1]
CBM34+GH13 (1): SAMEA3381491_01036 (Nplt_1) (fragment) [VFI13286.1]
CBM40+GH33 (1): neuraminidase (Nana_3) [VFI13838.1]
CBM40+GH33+GH33 (2): SAMEA3381491_01596 (Nanb_2) [VFI13832.1]; SAMEA3381491_01293 (Nanb_1) [VFI13537.1]
CBM41+CBM41+CBM48+GH13 (1): SAMEA3381491_00356 (Pula_1) [VFI12625.1]
CBM47 (1): SAMEA3381491_00823 (FlaR) (fragment) [VFI13081.1]
CBM48+GH13 (1): SAMEA3381491_01117 (GlgB) [VFI13364.1]
CBM50 (2): SAMEA3381491_01942 [VFI14161.1]; SAMEA3381491_00181 (XlyA) [VFI12452.1]
CBM70+PL8 (1): SAMEA3381491_00388 [VFI12656.1]

This is Streptococcus pneumoniae 2245STDY6093044.